Phospholipid metabolism in Drosophila ananassae

Class: Lipid metabolism. Proteins placed by automatic annotation (unreviewed entries).

Other members. Genes: Dana\GF22630 (GF22630, B3MW59), Dana\GF11605 (GF11605, B3MX58)
